nonaprenyl diphosphate biosynthesis I

Organism: Cicer arietinum ICC4958
Source: Carietinum_icc4958Cyc enzyme list, placed on PMN pathways by enzyme name (computationally predicted pathway/genome database)

Reaction steps:
1. geranyl diphosphate + 7 3-methylbut-3-en-1-yl diphosphate => all-trans-nonaprenyl diphosphate + 7 diphosphate (EC 2.5.1.84; TRANS-OCTAPRENYLTRANSTRANSFERASE-RXN)
   enzyme: solanesyl diphosphate synthase, encoded by Ca_01018, Ca_01033

Genes (2): Ca_01018, Ca_01033

Identifier: PWY-5805
Synonyms: solanesyl diphosphate biosynthesis; solanesyl pyrophosphate biosynthesis
Pathway class: All-trans Polyprenyl Diphosphate Biosynthesis
Part of: superpathway of plastoquinol biosynthesis
Linked pathways: all-trans-nonaprenyl diphosphate -> demethylmenaquinol-9 biosynthesis; all-trans-nonaprenyl diphosphate -> demethylmenaquinol-9 biosynthesis
Evidence in the reference record: experimental

Summary (from the reference record of this pathway):
Summary from MetaCyc: Isoprenoids are among the most diverse and widely distributed natural compounds. They include both essential products (sterols, quinones, prenylated proteins, chlorophylls) and secondary metabolites (plant terpenoids and hormones) [PMID 15024605]. In this pathway geranyl diphosphate and multiple units of isopentenyl diphosphate (IPP) undergo a series of polymerizations to form a polyisoprenoid chain of nine units, known as all-trans-nonaprenyl diphosphate or solanesyl diphosphate. The sequential addition of isoprenyl units to geranyl diphosphate is performed by polyprenyl diphosphate synthase enzymes such as the Rhodobacter capsulatus enzyme solanesyl diphosphate synthase. Isoprenoid units are added to a maximal length that is determined by the specific enzyme. Most organisms generate polyprenyl chains of predominantly one length. Once completed, the polyprenyl chain is incorporated into other molecules, such as quinones. On the other hand, the enzyme that attaches the polyprenyl chain to the quinone precursor molecule does not have a preference towards a particular length. Thus, the length of the polyprenyl chain in the mature quinone molecule is determined by the predominant polyprenyl diphosphate synthase enzyme of the organism. Quinones with nine isoprenyl units in the side chains are very common. They are the predominant form of plastoquinones, found in green plants and cyanobacteria, and are the major quinones in some large Gram-negative and Gram-positive genera, including the Pseudomonads and the Streptococci. For a review detailing the distribution of polyprenyl chain length in different bacteria, see [PMID 7022156]. Nine-isoprenyl quinones are also found in many animals, including the rat.
